Reactions with no subsystem in Acinetobacter haemolyticus ATCC 19194
Subsystem of AGORA2 Acinetobacter haemolyticus ATCC 19194, a genome-scale metabolic model of Acinetobacter haemolyticus ATCC 19194, version 2.01. It holds 24 reactions and 14 genes.

reaction | equation | compartment | EC | gene rule | PMID
ATPS4pp: ATP synthase (four protons for one ATP), periplasmatic | ADP [cytosol] + 4 H+ [periplasm] + phosphate [cytosol] -> ATP [cytosol] + H2O [cytosol] + 3 H+ [cytosol] | several | - | - | -
CYTBDpp: cytochrome oxidase bd (ubiquinol-8: 2 protons), periplasmatic | 2 H+ [cytosol] + 0.5 O2 [cytosol] + Ubiquinol-8 [cytosol] -> H2O [cytosol] + 2 H+ [periplasm] + Ubiquinone-8 [cytosol] | several | - | - | -
FDMO: FMNH2-dependent monooxygenase | Reduced FMN + Isethionic acid + O2 -> FMN + glycolaldehyde + H2O + H+ + Sulfite | cytosol | 1.14.14.5 | WP_004637373.1 or HMPREF0015_RS01235 | -
FDMO2: FMNH2-dependent monooxygenase (methanesulfonate) | Reduced FMN + methanesulfonate + O2 -> formaldehyde + FMN + H2O + H+ + Sulfite | cytosol | 1.14.14.34, 1.14.14.5, 1.14.14. | WP_004637373.1 or HMPREF0015_RS01235 | -
FDMO3: FMNH2-dependent monooxygenase (ethanesulfonate) | ethanesulfonate + Reduced FMN + O2 -> Acetaldehyde + FMN + H2O + H+ + Sulfite | cytosol | - | WP_004637373.1 or HMPREF0015_RS01235 | -
FDMO4: FMNH2-dependent monooxygenase (butanesulfonate) | butanesulfonate + Reduced FMN + O2 -> Butanal + FMN + H2O + H+ + Sulfite | cytosol | 1.14.14.5 | WP_004637373.1 or HMPREF0015_RS01235 | -
FDMO5: FMN-dependent monooxygenase (hexanesulfonate) | Reduced FMN + hexanesulfonate + O2 -> FMN + H2O + H+ + hexanal + Sulfite | cytosol | - | HMPREF0015_RS01235 or WP_004637373.1 | -
FDMO6: FMNH2-dependent monooxygenase (sulfoacetate) | Reduced FMN + O2 + sulfoacetate -> FMN + glyoxylate + H2O + H+ + Sulfite | cytosol | - | WP_004637373.1 or HMPREF0015_RS01235 | -
FE2DH: Fe2 NAD oxidoreductase | 2 Fe2+ + H+ + NAD+ <-> 2 Fe3+ + NADH | cytosol | - | HMPREF0015_RS05945 | -
bio1 | 0.0030965 10-Formyltetrahydrofolate + 0.0030965 2-Demethylmenaquinone 8 + 0.0030965 5-Methyltetrahydrofolate + 0.0030965 acyl carrier protein + 0.025011 Peptidoglycan polymer (n subunits) + 0.0030965 Adenosylcobalamin + 0.42793 L-alanine + 0.0030965 S-Adenosyl-L-methionine + 0.2467 L-arginine + 0.20083 L-asparagine + 0.20083 L-aspartate + 40.1102 ATP + 0.0030965 calcium(2+) + 0.0030965 Chloride + 0.010648 cardiolipin (tetraoctadecanoyl, n-C18:0) + 0.010648 cardiolipin (14-methyl-hexadecanoyl, anteiso-C17) + 0.010648 cardiolipin (15-methyl-hexadecanoyl, iso-C17) + 0.0030965 CoA + 0.0030965 Co2+ + 0.025011 core oligosaccharide lipid A + 0.084104 CTP + 0.0030965 Cu2+ + 0.076147 L-cysteine + 0.017559 dATP + 0.014483 dCTP + 0.014483 dGTP + DNA replication + 0.02504 dTDP-L-rhamnose + 0.017559 dTTP + 0.0030965 FAD + 0.0030965 Fe2+ + 0.0030965 Fe3+ + 0.21909 L-glutamine + 0.21909 L-glutamate + 0.50987 Glycine + 0.0030965 Reduced glutathione + 0.13541 GTP + 35.5403 H2O + 0.079264 L-histidine + 0.2418 L-isoleucine + 0.0030965 potassium + 0.02504 KDO(2)-lipid IV(A) with laurate + 0.37539 L-leucine + 0.28544 L-lysine + 0.1278 L-methionine + 0.0030965 magnesium + 0.0030965 Mn2+ + 0.0030965 Menaquinone 8 + 0.0030965 NAD+ + 0.0030965 NADP+ + 0.010648 phosphatidylethanolamine (dioctadecanoyl, n-C18:0) + 0.010648 Phosphatidylethanolamine (14-methyl-hexadecanoyl, anteiso-C17) + 0.010648 Phosphatidylethanolamine (15-methyl-hexadecanoyl, iso-C17) + 0.010648 Phosphatidylglycerol (dioctadecanoyl, n-C18:0) + 0.010648 Phosphatidylglycerol (14-methyl-hexadecanoyl, anteiso-C17) + 0.010648 Phosphatidylglycerol (15-methyl-hexadecanoyl, iso-C17) + 0.15452 L-phenylalanine + 0.0030965 Protoheme + 0.18435 L-proline + Protein biosynthesis + 0.0030965 Putrescine + 0.0030965 Pyridoxal 5-phosphate + 0.0030965 Ubiquinone-8 + 0.0030965 Riboflavin + RNA transcription + 0.17946 L-serine + 0.0030965 Siroheme + 0.0030965 sulfate + 0.0030965 Spermidine + 0.0030965 5,6,7,8-Tetrahydrofolate + 0.0030965 Thiamine diphosphate + 0.21107 L-threonine + 0.047202 L-tryptophan + 0.12068 L-tyrosine + 0.025011 Undecaprenyl diphosphate + 0.090832 UTP + 0.35223 L-valine + 0.0030965 Zinc -> 0.025011 Peptidoglycan polymer (n-1 subunits) + 40 ADP + 0.0030965 apoprotein + Produced biomass + 0.0030965 Cobinamide + 0.0030965 5,6-Dimethylbenzimidazole + 40 H+ + 39.9969 phosphate + 0.4846 Diphosphate | cytosol | - | - | -
FLVRx: flavin reductase (NAD) | H+ + NADH + Riboflavin -> NAD+ + Reduced riboflavin | cytosol | 1.5.1.36, 1.5.1.41 | HMPREF0015_RS05610 | -
FRDOr: ferredoxin oxidoreductase | Reduced ferredoxin + NADP+ <-> Oxidized ferredoxin + H+ + NADPH | cytosol | 1.18.1.2 | HMPREF0015_RS04530 or DS737_RS09445 [WP_004638665.1] or WP_004638065.1 or HMPREF0015_RS07300 | -
HYD1pp: hydrogenase (ubiquinone-8: 2 protons), periplasmatic | Hydrogen [cytosol] + 2 H+ [cytosol] + Ubiquinone-8 [cytosol] -> 2 H+ [periplasm] + Ubiquinol-8 [cytosol] | several | - | - | -
NADH5: NADH dehydrogenase (ubiquinone-8 ) | H+ + NADH + Ubiquinone-8 -> NAD+ + Ubiquinol-8 | cytosol | 1.6.5.3 | HMPREF0015_RS05840 or DS737_RS11095 [WP_004638348.1] | -
NADH6pp: NADH dehydrogenase (ubiquinone-8 & 3.5 protons), periplasmatic | 4.5 H+ [cytosol] + NADH [cytosol] + Ubiquinone-8 [cytosol] -> 3.5 H+ [periplasm] + NAD+ [cytosol] + Ubiquinol-8 [cytosol] | several | - | - | -
NADH8pp: NADH dehydrogenase (demethylmenaquinone-8 & 2.8 protons), periplasmatic | 2-Demethylmenaquinone 8 [cytosol] + 3.8 H+ [cytosol] + NADH [cytosol] -> 2-Demethylmenaquinol 8 [cytosol] + 2.8 H+ [periplasm] + NAD+ [cytosol] | several | - | - | -
NADH9: NADH dehydrogenase (demethylmenaquinone-8 & 0 protons) | 2-Demethylmenaquinone 8 + H+ + NADH -> 2-Demethylmenaquinol 8 + NAD+ | cytosol | 1.6.5.3 | DS737_RS11095 [WP_004638348.1] or HMPREF0015_RS05840 | -
NTRIR2x: nitrite Reductase (NADH) | 5 H+ + 3 NADH + Nitrite -> 2 H2O + 3 NAD+ + Ammonium | cytosol | 1.7.1.15 | 707232.3.124_49.peg or 707232.3.125_49.peg | -
NTRIR2y: Nitrite reductase (NADP) | 5 H+ + 3 NADPH + Nitrite -> 2 H2O + 3 NADP+ + Ammonium | cytosol | 1.7.1.4 | 707232.3.124_49.peg or 707232.3.125_49.peg | -
SNG3PQOR: sn-glycerol 3-phosphate:quinone oxidoreductase | Glycerol 3-phosphate + Chinone <-> Dihydroxyacetone phosphate + Hydroquinone | cytosol | - | WP_004638303.1 or DS737_RS07250 [WP_004639390.1] | -
CYOmqpp: Cytochrome oxidase, proton pump (Menaquinol), periplasmatic | 4 H+ [cytosol] + Menaquinol 8 [cytosol] + 0.5 O2 [cytosol] -> H2O [cytosol] + 4 H+ [periplasm] + Menaquinone 8 [cytosol] | several | - | - | -
NADH10: NADH dehydrogenase (menaquinone-8 & 0 protons) | H+ + Menaquinone 8 + NADH -> Menaquinol 8 + NAD+ | cytosol | 1.6.5.3 | DS737_RS11095 [WP_004638348.1] or HMPREF0015_RS05840 | -
CYTBD2pp: cytochrome oxidase bd (menaquinol-8: 2 protons), periplasmatic | 2 H+ [cytosol] + Menaquinol 8 [cytosol] + 0.5 O2 [cytosol] -> H2O [cytosol] + 2 H+ [periplasm] + Menaquinone 8 [cytosol] | several | - | - | -
NADH7pp: NADH dehydrogenase (menaquinone-8 & 2 protons), periplasmatic | 3 H+ [cytosol] + Menaquinone 8 [cytosol] + NADH [cytosol] -> 2 H+ [periplasm] + Menaquinol 8 [cytosol] + NAD+ [cytosol] | several | - | - | -